# Cationic antimicrobial peptide (CAMP) resistance - Serratia ureilytica
KEGG pathway suri01503
Organism: Serratia ureilytica (Prokaryotes > Bacteria > Enterobacteria > Serratia)
Derived from the reference map by orthology, which does not show that the pathway is active here.
Class: Human Diseases > Drug resistance: antimicrobial

Cationic antimicrobial peptides (CAMPs) play an important role in host defense against microbial infection and are key components of the innate immune response. These are found among all classes of life ranging from prokaryotes to humans. In addition to the natural peptides, thousands of synthetic variants have been produced. CAMPs weaken the integrity of the bacterial inner and outer membranes and subsequently kill bacterial cells. On the other hand, bacteria have developed a number of mechanisms against CAMPs. These resistance mechanisms include decreased affinity to CAMPs by substitution of anionic cell surface constituents with cationic molecules; biosynthesis and crosslinking of cell envelope components; external trapping mechanisms that bind or neutralize the CAMPs by direct secretion of proteins, or the release of CAMPs binding molecules from the host cell surface; membrane efflux pumps; and production of peptidases.

Interactions and regulation (reference wiring, genes placed by orthology)
- Key: -> activation, -| inhibition, => induced expression, =| repressed expression, --- binding, -+- dissociation, ..> indirect effect, -/- lost interaction, ... state change.
- C18G peptide -> phoQ
- phoQ -> phoP
- phoP => pagP; arnB; arnC; arnA; J0X03_13090 [arnD]; arnT; arnE; arnF
- J0X03_07755 [prtC]/J0X03_13450 [prtC]/J0X03_22980 [prtC] -| LL-37
- pmrB -> pmrA
- pmrA => arnB; arnC; arnA; J0X03_13090 [arnD]; arnT; arnE; arnF; eptA
- sapA --- sapB
- sapD --- sapB
- sapF --- sapC
- nlpE -> cpxA
- cpxA -> cpxR
- cpxR => amiC/amiA/amiB; J0X03_12945 [ldtA_B_C_E]/J0X03_21230 [ldtA_B_C_E]; degP; dsbA/J0X03_04035 [dsbA]/J0X03_19225 [dsbA]; ppiA
- sdeX/J0X03_11570 [acrA] --- sdeY/J0X03_11575 [acrB]
- the complex of sdeX/J0X03_11570 [acrA] + sdeY/J0X03_11575 [acrB] --- hasF
- lpxA -> KDO2-lipid A

Genes
- phoQ (J0X03_13795): two-component system sensor histidine kinase PhoQ [K07637; EC 2.7.13.3]
- phoP (J0X03_13790): two-component system response regulator PhoP [K07660]
- eptB (J0X03_23380): kdo(2)-lipid [K12975; EC 2.7.8.42]
- pagP (J0X03_19175): lipid IV(A) palmitoyltransferase PagP [K12973; EC 2.3.1.251]
- arnB (J0X03_13105): UDP-4-amino-4-deoxy-L-arabinose aminotransferase [K07806; EC 2.6.1.87]
- arnC (J0X03_13100): undecaprenyl-phosphate 4-deoxy-4-formamido-L-arabinose transferase [K10012; EC 2.4.2.53]
- arnA (J0X03_13095): bifunctional UDP-4-amino-4-deoxy-L-arabinose formyltransferase/UDP-glucuronic acid oxidase ArnA [K10011; EC 2.1.2.13, 1.1.1.305]
- J0X03_13090: 4-deoxy-4-formamido-L-arabinose-phosphoundecaprenol deformylase [K13014; EC 3.5.1.-]
- arnT (J0X03_13085): lipid IV(A) 4-amino-4-deoxy-L-arabinosyltransferase [K07264; EC 2.4.2.43]
- arnE (J0X03_13080): 4-amino-4-deoxy-L-arabinose-phosphoundecaprenol flippase subunit ArnE [K12962]
- arnF (J0X03_13075): 4-amino-4-deoxy-L-arabinose-phosphoundecaprenol flippase subunit ArnF [K12963]
- pmrB (J0X03_21885): two-component system sensor histidine kinase PmrB [K07643; EC 2.7.13.3]
- pmrA (J0X03_21880): two-component system response regulator PmrA [K07771]
- eptA (J0X03_12835): phosphoethanolamine transferase EptA [K03760; EC 2.7.8.43]
- sapA (J0X03_10835): peptide ABC transporter substrate-binding protein SapA [K19226]
- sapB (J0X03_10830): putrescine ABC transporter permease SapB [K19227]
- sapC (J0X03_10825): peptide ABC transporter permease SapC [K19228]
- sapD (J0X03_10820): peptide ABC transporter ATP-binding protein SapD [K19229]
- sapF (J0X03_10815): peptide ABC transporter ATP-binding protein SapF [K19230]
- J0X03_07755: M10 family metallopeptidase [K01406; EC 3.4.24.40]
- J0X03_13450: M10 family metallopeptidase [K01406; EC 3.4.24.40]
- J0X03_22980: M10 family metallopeptidase [K01406; EC 3.4.24.40]
- nlpE (J0X03_04595): envelope stress response activation lipoprotein NlpE [K06079]
- cpxA (J0X03_00310): envelope stress sensor histidine kinase CpxA [K07640; EC 2.7.13.3]
- cpxR (J0X03_00315): envelope stress response regulator transcription factor CpxR [K07662]
- amiC (J0X03_04320): N-acetylmuramoyl-L-alanine amidase AmiC [K01448; EC 3.5.1.28]
- amiA (J0X03_06135): N-acetylmuramoyl-L-alanine amidase AmiA [K01448; EC 3.5.1.28]
- amiA (J0X03_07795): N-acetylmuramoyl-L-alanine amidase AmiA [K01448; EC 3.5.1.28]
- amiB (J0X03_22140): N-acetylmuramoyl-L-alanine amidase AmiB [K01448; EC 3.5.1.28]
- J0X03_12945: L,D-transpeptidase family protein [K19236]
- J0X03_21230: L,D-transpeptidase family protein [K19236]
- degP (J0X03_20235): serine endoprotease DegP [K04771; EC 3.4.21.107]
- J0X03_04035: DsbA family protein [K03673; EC 1.8.4.15]
- J0X03_19225: DsbA family protein [K03673; EC 1.8.4.15]
- dsbA (J0X03_24105): thiol:disulfide interchange protein DsbA [K03673; EC 1.8.4.15]
- ppiA (J0X03_01370): peptidylprolyl isomerase [K03767; EC 5.2.1.8]
- J0X03_11570: efflux RND transporter periplasmic adaptor subunit [K03585]
- sdeX (J0X03_18500): multidrug efflux RND transporter periplasmic adaptor subunit SdeX [K03585]
- J0X03_11575: efflux RND transporter permease subunit [K18138]
- sdeY (J0X03_18505): multidrug efflux RND transporter permease subunit SdeY [K18138]
- hasF (J0X03_02915): multidrug efflux transporter outer membrane subunit HasF [K12340]
- lpxA (J0X03_04510): acyl-ACP--UDP-N-acetylglucosamine O-acyltransferase [K00677; EC 2.3.1.129]
